Pathway: Ribosome - Cylindrospermum stagnale
KEGG pathway csg03010
Organism: Cylindrospermum stagnale (Prokaryotes > Bacteria > Cyanobacteriota > Cylindrospermum)
Genes are placed on KEGG's reference pathway by orthology. The organism may not use every step.
Class: Genetic Information Processing > Translation

Genes:
Cylst_0270: 16S ribosomal RNA [K01977]
Cylst_1778: 16S ribosomal RNA [K01977]
Cylst_3267: 16S ribosomal RNA [K01977]
Cylst_5699: 16S ribosomal RNA [K01977]
Cylst_0273: 23S ribosomal RNA [K01980]
Cylst_1775: 23S ribosomal RNA [K01980]
Cylst_3268: 23S ribosomal RNA [K01980]
Cylst_5698: 23S ribosomal RNA [K01980]
Cylst_0274: 5S ribosomal RNA [K01985]
Cylst_1774: 5S ribosomal RNA [K01985]
Cylst_3269: 5S ribosomal RNA [K01985]
Cylst_5697: 5S ribosomal RNA [K01985]
Cylst_0262: ribosomal protein S1 [K02945]
Cylst_2510: ribosomal protein S1 [K02945]
Cylst_3211: ribosomal protein S2 [K02967]
Cylst_3043: SSU ribosomal protein S3P [K02982]
Cylst_0703: SSU ribosomal protein S4P [K02986]
Cylst_3033: ribosomal protein S5, bacterial/organelle type [K02988]
Cylst_3202: SSU ribosomal protein S6P [K02990]
Cylst_5001: SSU ribosomal protein S7P [K02992]
Cylst_3036: ribosomal protein S8 [K02994]
Cylst_3022: ribosomal protein S9 [K02996]
Cylst_4998: SSU ribosomal protein S10P [K02946]
Cylst_3027: SSU ribosomal protein S11P [K02948]
Cylst_5002: SSU ribosomal protein S12P [K02950]
Cylst_3028: SSU ribosomal protein S13P [K02952]
Cylst_3687: ribosomal protein S14 [K02954]
Cylst_3348: ribosomal protein S15 [K02956]
Cylst_5319: SSU ribosomal protein S16P [K02959]
Cylst_3040: SSU ribosomal protein S17P [K02961]
Cylst_6151: SSU ribosomal protein S18P [K02963]
Cylst_3045: SSU ribosomal protein S19P [K02965]
Cylst_5248: SSU ribosomal protein S20P [K02968]
Cylst_0584: SSU ribosomal protein S21P [K02970]
Cylst_3861: ribosomal protein S21 [K02970]
Cylst_3870: SSU ribosomal protein S21P [K02970]
Cylst_4480: Plastid and cyanobacterial ribosomal protein (PSRP-3 / Ycf65) [K19032]
Cylst_5156: ribosomal protein L1 [K02863]
Cylst_3046: LSU ribosomal protein L2P [K02886]
Cylst_3049: LSU ribosomal protein L3P [K02906]
Cylst_3048: LSU ribosomal protein L4P [K02926]
Cylst_3037: ribosomal protein L5 [K02931]
Cylst_3035: LSU ribosomal protein L6P [K02933]
Cylst_0450: LSU ribosomal protein L9P [K02939]
Cylst_5154: ribosomal protein L10 [K02864]
Cylst_5157: LSU ribosomal protein L11P [K02867]
Cylst_5153: LSU ribosomal protein L12P [K02935]
Cylst_3023: LSU ribosomal protein L13P [K02871]
Cylst_3039: LSU ribosomal protein L14P [K02874]
Cylst_3032: LSU ribosomal protein L15P [K02876]
Cylst_3042: LSU ribosomal protein L16P [K02878]
Cylst_3025: ribosomal protein L17 [K02879]
Cylst_3034: LSU ribosomal protein L18P [K02881]
Cylst_5162: ribosomal protein L19 [K02884]
Cylst_6186: LSU ribosomal protein L20P [K02887]
Cylst_0277: LSU ribosomal protein L21P [K02888]
Cylst_3044: LSU ribosomal protein L22P [K02890]
Cylst_3047: ribosomal protein L23 [K02892]
Cylst_3038: LSU ribosomal protein L24P [K02895]
Cylst_3122: ribosomal protein L25 (general stress protein Ctc) [K02897]
Cylst_0276: LSU ribosomal protein L27P [K02899]
Cylst_5657: LSU ribosomal protein L28P [K02902]
Cylst_3041: LSU ribosomal protein L29P [K02904]
Cylst_3021: LSU ribosomal protein L31P [K02909]
Cylst_0245: LSU ribosomal protein L32P [K02911]
Cylst_6150: ribosomal protein L33 [K02913]
Cylst_3719: LSU ribosomal protein L34P [K02914]
Cylst_6187: LSU ribosomal protein L35P [K02916]
